AGORA2 Obesumbacterium proteus DSM 2777: Glycolysis/gluconeogenesis
Organism: Obesumbacterium proteus DSM 2777
35 reactions and 38 genes.
Reactions are grouped by the subsystem they have in other AGORA2 strains.

1. 6-phospho-beta-glucosidase (6PHBG), EC 3.2.1.86
   Water + Salicin 6-phosphate -> 2-(Hydroxymethyl)phenol + D-Glucose 6-phosphate  (cytoplasm)
   Genes: DSM2777_RS04950 or DSM2777_RS17990 or DSM2777_RS05570

2. alpha-D-Glucose 6-phosphate ketol-isomerase (G6PI), EC 5.3.1.9
   D-Glucose 6-phosphate <-> beta-D-glucose 6-phosphate  (cytoplasm)
   Genes: DSM2777_RS01530

3. beta-D-Glucose 6-phosphate ketol-isomerase (G6PI3), EC 5.3.1.9
   beta-D-glucose 6-phosphate <-> D-Fructose 6-phosphate  (cytoplasm)
   Genes: DSM2777_RS01530

4. Phosphofructokinase (PFK), EC 2.7.1.11
   ATP + D-Fructose 6-phosphate -> ADP + D-Fructose 1,6-bisphosphate + proton  (cytoplasm)
   Genes: DSM2777_RS15915 or DSM2777_RS03310

5. Fructose-Bisphosphate Aldolase (FBA), EC 4.1.2.13
   D-Fructose 1,6-bisphosphate <-> Dihydroxyacetone phosphate + Glyceraldehyde 3-phosphate  (cytoplasm)
   Genes: DSM2777_RS21865 or DSM2777_RS19315

6. Triose-Phosphate Isomerase (TPI), EC 5.3.1.1
   Dihydroxyacetone phosphate <-> Glyceraldehyde 3-phosphate  (cytoplasm)
   Genes: DSM2777_RS03320

7. Glyceraldehyde-3-Phosphate Dehydrogenase (GAPD), EC 1.2.1.12, 1.2.1.59
   Glyceraldehyde 3-phosphate + Nicotinamide adenine dinucleotide + hydrogenphosphate <-> 3-Phospho-D-glyceroyl phosphate + proton + Nicotinamide adenine dinucleotide - reduced  (cytoplasm)
   Genes: DSM2777_RS10080

8. Acylphosphatase (ACYP), EC 3.6.1.7
   3-Phospho-D-glyceroyl phosphate + Water -> 3-Phospho-D-glycerate + proton + hydrogenphosphate  (cytoplasm)
   Genes: DSM2777_RS13820

9. Phosphoglycerate Kinase (PGK), EC 2.7.2.3
   3-Phospho-D-glycerate + ATP <-> 3-Phospho-D-glyceroyl phosphate + ADP  (cytoplasm)
   Genes: DSM2777_RS21870

10. Phosphoglycerate Mutase (PGM), EC 5.4.2.1, 5.4.2.11, 5.4.2.12
   D-Glycerate 2-phosphate <-> 3-Phospho-D-glycerate  (cytoplasm)
   Genes: DSM2777_RS12275 or DSM2777_RS06705 or DSM2777_RS03255

11. Fructose-Bisphosphatase (FBP), EC 3.1.3.11
   D-Fructose 1,6-bisphosphate + Water -> D-Fructose 6-phosphate + hydrogenphosphate  (cytoplasm)
   Genes: DSM2777_RS03350 or DSM2777_RS22975

12. Glucose-6-Phosphate Isomerase (PGI), EC 5.3.1.9
   D-Glucose 6-phosphate <-> D-Fructose 6-phosphate  (cytoplasm)
   Genes: DSM2777_RS01530

13. Phosphoglucomutase (PGMT), EC 5.4.2.2, 5.4.2.5, 5.4.2.8
   D-Glucose 1-phosphate <-> D-Glucose 6-phosphate  (cytoplasm)
   Genes: DSM2777_RS11845

14. Salicin 6 phosphate glucohydrolase (6PHBG2), EC 3.2.1.86
   Water + Salicin 6-phosphate -> 2-(Hydroxymethyl)phenol + beta-D-glucose 6-phosphate  (cytoplasm)
   Genes: DSM2777_RS04950 or DSM2777_RS05570 or DSM2777_RS17990

15. Arbutin 6-phosphate glucohydrolase (AB6PGH), EC 3.2.1.86
   Arbutin 6-phosphate + Water -> D-Glucose 6-phosphate + Hydroquinone  (cytoplasm)
   Genes: DSM2777_RS04950 or DSM2777_RS17990 or DSM2777_RS05570

16. Arbutin 6-phosphate glucohydrolase (AB6PGH2), EC 3.2.1.86
   Arbutin 6-phosphate + Water -> beta-D-glucose 6-phosphate + Hydroquinone  (cytoplasm)
   Genes: DSM2777_RS04950 or DSM2777_RS05570 or DSM2777_RS17990

17. alcohol dehydrogenase (ethanol) (ALCD2x), EC 1.1.1.1, 1.1.1.71
   Ethanol + Nicotinamide adenine dinucleotide <-> Acetaldehyde + proton + Nicotinamide adenine dinucleotide - reduced  (cytoplasm)
   Genes: DSM2777_RS07930 or DSM2777_RS17350 or DSM2777_RS08190

18. Aldehyde Dehydrogenase (Acetaldehyde, NAD) (ALDD2x), EC 1.2.1.3, 1.2.1.5
   Acetaldehyde + Water + Nicotinamide adenine dinucleotide -> Acetate + 2 proton + Nicotinamide adenine dinucleotide - reduced  (cytoplasm)
   Genes: DSM2777_RS05770 or DSM2777_RS00145

19. Acetyl Coenzyme A Synthetase (ACS), EC 6.2.1.1
   Acetate + ATP + Coenzyme A -> Acetyl-CoA + AMP + Diphosphate  (cytoplasm)
   Genes: DSM2777_RS01620

20. pyruvate dehydrogenase (dihydrolipoamide) reversible (PDHbr), EC 2.3.1.12
   S-Acetyldihydrolipoamide + Coenzyme A <-> Acetyl-CoA + dihydrolipoamide  (cytoplasm)
   Genes: DSM2777_RS07360

21. pyruvate dehydrogenase (dihydrolipoamide dehydrogenase) (PDHc), EC 1.8.1.4
   dihydrolipoamide + Nicotinamide adenine dinucleotide -> proton + lipoamide + Nicotinamide adenine dinucleotide - reduced  (cytoplasm)
   Genes: DSM2777_RS03455 or DSM2777_RS07365

22. Thiamin diphosphate carboxylase (THMPPC)
   Acetaldehyde + Thiamine diphosphate <-> Hydroxy ethyl Thiamin diphosphate  (cytoplasm)
   Genes: DSM2777_RS12635

23. aldehyde dehydrogenase D glyceraldehyde NAD (ALDD8x)
   D-Glyceraldehyde + Water + Nicotinamide adenine dinucleotide -> D-glycerate + 2 proton + Nicotinamide adenine dinucleotide - reduced  (cytoplasm)
   Genes: DSM2777_RS05770 or DSM2777_RS00145

24. 6-phospho-beta-glucosidase (BGLA1), EC 3.2.1.86
   6-Phospho-beta-D-glucosyl-(1,4)-D-glucose + Water -> D-Glucose 6-phosphate + D-glucose  (cytoplasm)
   Genes: DSM2777_RS17990 or DSM2777_RS05570 or DSM2777_RS04950

25. aldose 1-epimerase (glucose), reversible (GALM1r), EC 5.1.3.3
   beta D-glucose <-> D-glucose  (cytoplasm)
   Genes: DSM2777_RS18905

26. Hexokinase (D-Glucose:ATP) (HEX1), EC 2.7.1.1, 2.7.1.2
   ATP + D-glucose -> ADP + D-Glucose 6-phosphate + proton  (cytoplasm)
   Genes: DSM2777_RS12655

27. Enolase (ENO), EC 4.2.1.11
   D-Glycerate 2-phosphate <-> Water + Phosphoenolpyruvate  (cytoplasm)
   Genes: DSM2777_RS20415

28. Pyruvate Kinase (PYK), EC 2.7.1.40
   ADP + proton + Phosphoenolpyruvate -> ATP + Pyruvate  (cytoplasm)
   Genes: DSM2777_RS09855 or DSM2777_RS17100

29. L-Lactate Dehydrogenase (LDH_L), EC 1.1.1.27
   L-lactate + Nicotinamide adenine dinucleotide <-> proton + Nicotinamide adenine dinucleotide - reduced + Pyruvate  (cytoplasm)
   Genes: DSM2777_RS11375

30. phosphoenolpyruvate synthase (PPS), EC 2.7.9.2
   ATP + Water + Pyruvate -> AMP + 2 proton + Phosphoenolpyruvate + hydrogenphosphate  (cytoplasm)
   Genes: DSM2777_RS16695

31. fructose-1-phosphate kinase (FRUK), EC 2.7.1.56
   ATP + D-Fructose 1-phosphate -> ADP + D-Fructose 1,6-bisphosphate + proton  (cytoplasm)
   Genes: unknown gene and DSM2777_RS17545

32. Glucose-1-phosphatase, irreversible (G1PPi)
   D-Glucose 1-phosphate + Water -> D-glucose + hydrogenphosphate  (cytoplasm)
   Genes: DSM2777_RS05555

33. glucose-1-phosphate adenylyltransferase (GLGC), EC 2.7.7.27
   ATP + D-Glucose 1-phosphate + proton -> ADP alpha-D-glucoside(2-) + Diphosphate  (cytoplasm)
   Genes: unknown gene and DSM2777_RS04680

34. ATPD-glucose 6-phosphotransferase (HEXb), EC 2.7.1.1
   ATP + beta D-glucose -> ADP + beta-D-glucose 6-phosphate + proton  (cytoplasm)
   Genes: DSM2777_RS12655

35. Phosphofructokinase (PFK_2), EC 2.7.1.11
   ATP + D-Tagatose 6-phosphate -> ADP + proton + D-Tagatose 1,6-biphosphate  (cytoplasm)
   Genes: (DSM2777_RS17545 and unknown gene) or DSM2777_RS03310

Genes: DSM2777_RS04950, DSM2777_RS17990, DSM2777_RS05570, DSM2777_RS01620, DSM2777_RS13820, DSM2777_RS07930, DSM2777_RS17350, DSM2777_RS08190, DSM2777_RS05770, DSM2777_RS00145, DSM2777_RS20415, DSM2777_RS21865, DSM2777_RS19315, DSM2777_RS03350, DSM2777_RS22975, DSM2777_RS17545, DSM2777_RS05555, DSM2777_RS01530, DSM2777_RS18905, DSM2777_RS10080, DSM2777_RS04680, DSM2777_RS12655, DSM2777_RS11375, DSM2777_RS07360, DSM2777_RS03455, DSM2777_RS07365, DSM2777_RS15915, DSM2777_RS03310, DSM2777_RS21870, DSM2777_RS12275, DSM2777_RS06705, DSM2777_RS03255, DSM2777_RS11845, DSM2777_RS16695, DSM2777_RS09855, DSM2777_RS17100, DSM2777_RS12635, DSM2777_RS03320